Fatty acid degradation - Thermincola carboxydiphila
KEGG pathway tjr00071
Organism: Thermincola carboxydiphila (Prokaryotes > Bacteria > Clostridia > Thermincola)
Projected from a reference pathway through KEGG orthologs, so not all of it need apply to this organism.
Class: Metabolism > Lipid metabolism

Reactions:
Hexadecanoic acid <=> Palmitoyl-CoA. ATP + Hexadecanoic acid + CoA <=> AMP + Palmitoyl-CoA + Diphosphate (R01280, EC 6.2.1.3). Catalysed by long-chain-fatty-acid---CoA ligase: TherJR_2695, TherJR_2696.
Primary alcohol <=> Aldehyde. Primary alcohol + NAD+ <=> Aldehyde + NADH + H+ (R00623, EC 1.1.1.1). Catalysed by acetaldehyde dehydrogenase / alcohol dehydrogenase: TherJR_1111; alcohol dehydrogenase: TherJR_0855.

Modules complete in this genome:
beta-Oxidation, acyl-CoA synthesis (M00086)
